# Quorum sensing - Streptomyces camelliae
KEGG pathway scaj02024
Organism: Streptomyces camelliae (Prokaryotes > Bacteria > Actinomycetota > Streptomyces)
The steps and any description are KEGG's general ones. This genome's genes are matched to them by orthology.
Class: Cellular Processes > Cellular community - prokaryotes

## Genes
- O1G22_04220: alkaline phosphatase family protein [K01114; EC 3.1.4.3]
- O1G22_06780: phosphoesterase [K01114; EC 3.1.4.3]
- O1G22_07255: phospholipase C, phosphocholine-specific [K01114; EC 3.1.4.3]
- O1G22_37620: phospholipase C, phosphocholine-specific [K01114; EC 3.1.4.3]
- ribA (O1G22_07510): GTP cyclohydrolase II [K01497; EC 3.5.4.25]
- O1G22_22205: GTP cyclohydrolase II [K01497; EC 3.5.4.25]
- ribA (O1G22_43580): GTP cyclohydrolase II RibA [K01497; EC 3.5.4.25]
- O1G22_18675: glutamate decarboxylase [K01580; EC 4.1.1.15]
- O1G22_30625: 3-deoxy-7-phosphoheptulonate synthase class II [K01626; EC 2.5.1.54]
- O1G22_43760: 3-deoxy-7-phosphoheptulonate synthase [K01626; EC 2.5.1.54]
- O1G22_31015: anthranilate synthase component I [K01657; EC 4.1.3.27]
- O1G22_20490: pectate lyase [K01728; EC 4.2.2.2]
- O1G22_32090: pectate lyase [K01728; EC 4.2.2.2]
- O1G22_06730: long-chain fatty acid--CoA ligase [K01897; EC 6.2.1.3]
- O1G22_07900: long-chain fatty acid--CoA ligase [K01897; EC 6.2.1.3]
- O1G22_17775: long-chain fatty acid--CoA ligase [K01897; EC 6.2.1.3]
- O1G22_28235: AMP-dependent synthetase/ligase [K01897; EC 6.2.1.3]
- O1G22_30555: AMP-dependent synthetase/ligase [K01897; EC 6.2.1.3]
- O1G22_33210: AMP-binding protein [K01897; EC 6.2.1.3]
- O1G22_37515: acyl-CoA synthetase [K01897; EC 6.2.1.3]
- O1G22_38095: AMP-dependent synthetase/ligase [K01897; EC 6.2.1.3]
- O1G22_38925: long-chain fatty acid--CoA ligase [K01897; EC 6.2.1.3]
- O1G22_31245: ABC transporter ATP-binding protein [K01995]
- O1G22_31240: ABC transporter ATP-binding protein [K01996]
- O1G22_31255: branched-chain amino acid ABC transporter permease [K01997]
- O1G22_31250: branched-chain amino acid ABC transporter permease [K01998]
- O1G22_23570: ABC transporter substrate-binding protein [K01999]
- O1G22_31260: branched-chain amino acid ABC transporter substrate-binding protein [K01999]
- O1G22_13260: ABC transporter ATP-binding protein [K02031]
- O1G22_14780: ABC transporter ATP-binding protein [K02031]
- O1G22_15100: ABC transporter ATP-binding protein [K02031]
- O1G22_15165: ABC transporter ATP-binding protein [K02031]
- O1G22_13255: dipeptide ABC transporter ATP-binding protein [K02032]
- O1G22_15105: dipeptide ABC transporter ATP-binding protein [K02032]
- O1G22_15160: dipeptide ABC transporter ATP-binding protein [K02032]
- O1G22_13265: ABC transporter permease [K02033]
- O1G22_14785: ABC transporter permease [K02033]
- O1G22_15095: ABC transporter permease [K02033]
- O1G22_15170: ABC transporter permease [K02033]
- O1G22_23000: ABC transporter permease subunit [K02033]
- O1G22_13275: ABC transporter permease [K02034]
- O1G22_14790: ABC transporter permease [K02034]
- O1G22_15085: ABC transporter permease [K02034]
- O1G22_15180: ABC transporter permease [K02034]
- O1G22_13270: ABC transporter substrate-binding protein [K02035]
- O1G22_14795: ABC transporter substrate-binding protein [K02035]
- O1G22_15175: ABC transporter substrate-binding protein [K02035]
- O1G22_15190: ABC transporter family substrate-binding protein [K02035]
- O1G22_16235: ABC transporter substrate-binding protein [K02035]
- O1G22_19585: ABC transporter substrate-binding protein [K02035]
- O1G22_22995: ABC transporter substrate-binding protein [K02035]
- O1G22_33425: ABC transporter substrate-binding protein [K02035]
- O1G22_35115: ABC transporter substrate-binding protein [K02035]
- O1G22_34500: ABC transporter ATP-binding protein [K02052]
- O1G22_34495: ABC transporter permease subunit [K02053]
- O1G22_34490: ABC transporter permease subunit [K02054]
- O1G22_06235: extracellular solute-binding protein [K02055]
- O1G22_34485: ABC transporter substrate-binding protein [K02055]
- secA (O1G22_25505): (GenBank) preprotein translocase subunit SecA [K03070; EC 7.4.2.8]
- secE (O1G22_17225): preprotein translocase subunit SecE [K03073]
- secG (O1G22_31735): preprotein translocase subunit SecG [K03075]
- secY (O1G22_16945): preprotein translocase subunit SecY [K03076]
- ffh (O1G22_12550): (GenBank) signal recognition particle protein [K03106; EC 3.6.5.4]
- ftsY (O1G22_12580): fused signal recognition particle receptor [K03110]
- yajC (O1G22_34210): preprotein translocase subunit YajC [K03210]
- O1G22_43775: PhzF family phenazine biosynthesis isomerase [K06998; EC 5.3.3.17]
- O1G22_15055: dipeptide ABC transporter ATP-binding protein [K10823]
- O1G22_30620: anthranilate synthase family protein [K13063; EC 2.6.1.86]
- O1G22_43770: chorismate-binding protein [K13063; EC 2.6.1.86]
- O1G22_15080: ABC transporter substrate-binding protein [K15580]
- O1G22_15075: ABC transporter permease [K15581]
- O1G22_15070: ABC transporter permease [K15582]
- O1G22_15060: ABC transporter ATP-binding protein [K15583]
- O1G22_23005: ABC transporter ATP-binding protein [K15583]
- O1G22_43765: isochorismatase family protein [K20261; EC 3.3.2.15]
- phzG (O1G22_43780): (GenBank) phenazine biosynthesis FMN-dependent oxidase PhzG [K20262; EC 1.10.3.16]
- O1G22_00580: APC family permease [K20265]
- O1G22_37965: M4 family metallopeptidase [K20273]
- O1G22_41205: class I SAM-dependent methyltransferase [K20331; EC 2.1.1.349]
